Amino acid metabolism > biosynthesis > glutamate family > glutamate-derived amino acids > arginine > ornithine carbamoyltransferase
Petunia axillaris, MapMan bin assignment (PLAZA 5.0)

Identifier: 4.1.1.1.2.2
Parent bin: Amino acid metabolism > biosynthesis > glutamate family > glutamate-derived amino acids > arginine

Genes assigned to this bin (2):
- Peaxi162Scf00064g00534
- Peaxi162Scf00140g00025
